EMBL GEMs Oceanithermus profundus DSM 14977: Murein Recycling
Organism: Oceanithermus profundus DSM 14977
7 reactions and 8 genes.
The model file names no subsystems; reactions are grouped by the subsystem or pathway that their identifiers have in BiGG, VMH, KEGG or MetaCyc, so a group may be only a fragment of its pathway.

reaction | equation | compartment | EC | gene rule | PMID
Murein L,D-endopeptidase (murein3px3p) (periplasm) | H2O + Two disacharide linked murein units, tripeptide crosslinked tripeptide (A2pm->A2pm) (middle of chain) → Two linked disacharide tripeptide murein units (uncrosslinked, middle of chain) | periplasm | - | WP_013457086.1 or WP_013457489.1 or WP_013457490.1 or WP_013458729.1 | -
Murein lytic transglycosylase (murein3p3p) (periplasm) | Two linked disacharide tripeptide murein units (uncrosslinked, middle of chain) → 2 N-Acetyl-D-glucosamine(anhydrous)N-Acetylmuramyl-tripeptide | periplasm | - | WP_013458468.1 | -
N-Acetyl-D-glucosamine(anhydrous)N-Acetylmuramyl-tripeptide amidase (periplasm) | N-Acetyl-D-glucosamine(anhydrous)N-Acetylmuramyl-tripeptide + H2O → L-alanine-D-glutamate-meso-2,6-diaminoheptanedioate + N-Acetyl-D-glucosamine(anhydrous)N-Acetylmuramic acid | periplasm | - | WP_013457282.1 | -
GlcNAc-anhMurNAc transport in via proton symport (periplasm) | N-Acetyl-D-glucosamine(anhydrous)N-Acetylmuramic acid [periplasm] + H+ [periplasm] → N-Acetyl-D-glucosamine(anhydrous)N-Acetylmuramic acid [cytosol] + H+ [cytosol] | several | - | - | -
N-Acetyl-D-glucosamine(anhydrous)N-Acetylmuramyl beta -1,4-N-acetylglucosaminidase | N-Acetyl-D-glucosamine(anhydrous)N-Acetylmuramic acid + H2O → N-Acetyl-D-glucosamine + 1,6-anhydrous-N-Acetylmuramate | cytosol | - | WP_013457056.1 | -
N-acetylglucosamine kinase | N-Acetyl-D-glucosamine + ATP → N-Acetyl-D-glucosamine 6-phosphate + ADP + H+ | cytosol | 2.7.1.59 | - | -
1,6-anhydrous-N-Acetylmuramate kinase | 1,6-anhydrous-N-Acetylmuramate + ATP + H2O → N-acetylmuramate 6-phosphate + ADP + H+ | cytosol | - | WP_013457044.1 | -